Oxidative Phosphorylation in Hydrogenobacter thermophilus TK 6
Subsystem of EMBL GEMs Hydrogenobacter thermophilus TK 6, a genome-scale metabolic model of Hydrogenobacter thermophilus TK 6. It holds 15 reactions and 13 genes.
The model file names no subsystems; reactions are grouped by the subsystem or pathway that their identifiers have in BiGG, VMH, KEGG or MetaCyc, so a group may be only a fragment of its pathway.

1. Calcium transport via ABC system (CA2abc), EC 3.6.3.8
   ATP [cytosol] + H2O [cytosol] + Calcium [extracellular space] => ADP [cytosol] + Calcium [cytosol] + H+ [cytosol] + Phosphate [cytosol]
   Genes: WP_012963989.1

2. Formate dehydrogenase (quinone-8: 2 protons) (FDH2), EC 1.2.2.1
   Formate [cytosol] + 3 H+ [cytosol] + Ubiquinone-8 [cytosol] => CO2 [cytosol] + Ubiquinol-8 [cytosol] + 2 H+ [extracellular space]
   Genes: WP_012963568.1 and WP_012963569.1 and WP_012963570.1

3. Formate Dehydrogenase (menaquinone-8: 2 protons) (FDH3), EC 1.2.2.1
   Formate [cytosol] + 3 H+ [cytosol] + Menaquinone 8 [cytosol] => CO2 [cytosol] + Menaquinol 8 [cytosol] + 2 H+ [extracellular space]
   Genes: WP_012963568.1 and WP_012963569.1 and WP_012963570.1

4. Formate dehydrogenase (quinone-8) (periplasm) (FDH4pp)
   2 H+ [cytosol] + Ubiquinone-8 [cytosol] + Formate [periplasm] => Ubiquinol-8 [cytosol] + CO2 [periplasm] + H+ [periplasm]
   Genes: (WP_012963569.1 and WP_012963570.1) or (WP_012963567.1 and WP_012963569.1 and WP_012963570.1) or (WP_012963568.1 and WP_012963569.1 and WP_012963570.1)

5. Formate dehydrogenase (quinone-8) (periplasm) (FDH4pp_1), EC 1.2.2.1
   2 H+ [cytosol] + Ubiquinone-8 [cytosol] + Formate [periplasm] => CO2 [cytosol] + Ubiquinol-8 [cytosol] + H+ [periplasm]
   Genes: WP_012963568.1 and WP_012963569.1 and WP_012963570.1

6. Formate Dehydrogenase (menaquinone-8) (periplasm) (FDH5pp)
   2 H+ [cytosol] + Menaquinone 8 [cytosol] + Formate [periplasm] => Menaquinol 8 [cytosol] + CO2 [periplasm] + H+ [periplasm]
   Genes: (WP_012963569.1 and WP_012963570.1) or (WP_012963567.1 and WP_012963569.1 and WP_012963570.1) or (WP_012963568.1 and WP_012963569.1 and WP_012963570.1)

7. Formate Dehydrogenase (menaquinone-8) (periplasm) (FDH5pp_1), EC 1.2.2.1
   2 H+ [cytosol] + Menaquinone 8 [cytosol] + Formate [periplasm] => CO2 [cytosol] + Menaquinol 8 [cytosol] + H+ [periplasm]
   Genes: WP_012963568.1 and WP_012963569.1 and WP_012963570.1

8. Hydrogenase (ubiquinone-8: 2 protons) (HYD1)
   2 H+ [cytosol] + H2 [cytosol] + Ubiquinone-8 [cytosol] => Ubiquinol-8 [cytosol] + 2 H+ [extracellular space]
   Genes: WP_012963650.1 and WP_012963651.1 and WP_012963652.1

9. Hydrogenase (ubiquinone-8: 2 protons) (periplasm) (HYD1pp)
   2 H+ [cytosol] + H2 [cytosol] + Ubiquinone-8 [cytosol] => Ubiquinol-8 [cytosol] + 2 H+ [periplasm]
   Genes: WP_012963650.1 and WP_012963651.1 and WP_012963652.1

10. Hydrogenase (menaquinone8: 2 protons) (periplasm) (HYD2pp)
   2 H+ [cytosol] + H2 [cytosol] + Menaquinone 8 [cytosol] => Menaquinol 8 [cytosol] + 2 H+ [periplasm]
   Genes: WP_012963650.1 and WP_012963651.1 and WP_012963652.1

11. NAD transhydrogenase (NADTRHD), EC 1.6.1.3
   NAD+ + NADPH => NADH + NADP+  (cytosol)
   Genes: WP_012964126.1

12. QRr
   H+ + NADPH + Ubiquinone => NADP+ + Ubiquinol  (cytosol)
   Genes: WP_012964475.1

13. Thioredoxin reductase (NADPH) (TRDR), EC 1.8.1.9
   H+ + NADPH + Oxidized thioredoxin => NADP+ + Reduced thioredoxin  (cytosol)
   Genes: WP_012962874.1 or WP_012963515.1 or WP_012964470.1

14. Hydrogenase (Demethylmenaquinone-8: 2 protons) (HYD3), EC 1.18.99.1
   2-Demethylmenaquinone 8 [cytosol] + 2 H+ [cytosol] + H2 [cytosol] => 2-Demethylmenaquinol 8 [cytosol] + 2 H+ [extracellular space]
   Genes: WP_012963650.1 and WP_012963651.1 and WP_012963652.1

15. Trimethylamine N-oxide reductase (demethylmenaquinol 8) (TMAOR2e)
   2-Demethylmenaquinol 8 [cytosol] + H+ [extracellular space] + Trimethylamine N-oxide [extracellular space] => 2-Demethylmenaquinone 8 [cytosol] + H2O [extracellular space] + Trimethylamine [extracellular space]